Organism: Sphingomicrobium lutaoense. Proteins placed by automatic annotation (unreviewed entries).

Sub-pathway: S-adenosyl-L-methionine from L-methionine
Step 1 of 1: methionine adenosyltransferase (EC 2.5.1.6). Genes: metK (FHS50_000254, A0A839YSG4)
  L-methionine + ATP + H2O = S-adenosyl-L-methionine + phosphate + diphosphate [RHEA:21080]

Pathway: S-adenosyl-L-methionine biosynthesis (amino-acid biosynthesis) in Sphingomicrobium lutaoense.
